A KEGG organism pathway
Organism: Neisseria perflava (Prokaryotes > Bacteria > Betaproteobacteria > Neisseria)
The steps and any description are KEGG's general ones. This genome's genes are matched to them by orthology.

Reactions
  Acrylamide => Acrylic acid. Acrylic acid + Ammonia <=> Acrylamide + H2O (R05551, EC 3.5.1.4). Catalysed by amidase: LPB400_03120.
  2-Phenylacetamide => Phenylacetic acid. 2-Phenylacetamide + H2O <=> Phenylacetic acid + Ammonia (R02540, EC 3.5.1.4). Catalysed by amidase: LPB400_03120.

This pathway is Styrene degradation - Neisseria perflava.
KEGG pathway npf00643
Class: Metabolism > Xenobiotics biodegradation and metabolism
